Pathway: Phenylpropanoid biosynthesis - Mercurialis annua (annual mercury)
KEGG pathway mean00940
Organism: Mercurialis annua (annual mercury) (Eukaryotes > Plants > Eudicots > Spurge family)
Derived from the reference map by orthology, which does not show that the pathway is active here.
Only part of this genome's gene assignments is listed here.
Class: Metabolism > Biosynthesis of other secondary metabolites

Phenylpropanoids are a group of plant secondary metabolites derived from phenylalanine and having a wide variety of functions both as structural and signaling molecules. Phenylalanine is first converted to cinnamic acid by deamination. It is followed by hydroxylation and frequent methylation to generate coumaric acid and other acids with a phenylpropane (C6-C3) unit. Reduction of the CoA-activated carboxyl groups of these acids results in the corresponding aldehydes and alcohols. The alcohols are called monolignols, the starting compounds for biosynthesis of lignin.

## Monolignol biosynthesis, phenylalanine/tyrosine => monolignol (module M00039, complete in this genome)
1. L-Phenylalanine => trans-Cinnamate. L-Phenylalanine <=> trans-Cinnamate + Ammonia (R00697, EC 4.3.1.24). Catalysed by phenylalanine ammonia-lyase: 126660628, 126667577, 126677617.
2. trans-Cinnamate => 4-Coumarate. trans-Cinnamate + [Reduced NADPH---hemoprotein reductase] + Oxygen <=> 4-Coumarate + [Oxidized NADPH---hemoprotein reductase] + H2O (R02253, EC 1.14.14.91). Catalysed by trans-cinnamate 4-monooxygenase: 126668031.
3. New starting compound: L-Tyrosine => 4-Coumarate. Reaction R00737.
4. 4-Coumarate => p-Coumaroyl-CoA. ATP + 4-Coumarate + CoA <=> AMP + Diphosphate + p-Coumaroyl-CoA (R01616, EC 6.2.1.12). Catalysed by 4-coumarate--CoA ligase: 126654790, 126655107, 126665397, 126666047, 126669525, 126672988, 126674023, 126678209, 126682285, 126682668, 126683417.
5. p-Coumaroyl-CoA => 4-Hydroxycinnamyl aldehyde. 4-Hydroxycinnamyl aldehyde + CoA + NADP+ <=> p-Coumaroyl-CoA + NADPH + H+ (R01615, EC 1.2.1.44). Catalysed by cinnamoyl-CoA reductase: 126659905, 126673508, 126682097.
6. 4-Hydroxycinnamyl aldehyde => 4-Coumaryl alcohol. 4-Hydroxycinnamyl aldehyde + NADPH + H+ <=> 4-Coumaryl alcohol + NADP+ (R07437, EC 1.1.1.195). Catalysed by cinnamyl-alcohol dehydrogenase: 126655471, 126656632, 126660858, 126665880, 126677496; cinnamyl-alcohol dehydrogenase: 126674911.
7. From the product of step 4: p-Coumaroyl-CoA => 4-Coumaroylshikimate. p-Coumaroyl-CoA + Shikimate <=> CoA + 4-Coumaroylshikimate (R02416, EC 2.3.1.133). Catalysed by shikimate O-hydroxycinnamoyltransferase: 126654773, 126655938, 126655947, 126666191, 126674129, 126676536, 126676640, 126679156, 126679377, 126680300, 126681042, 130014693.
8. 4-Coumaroylshikimate => 5-O-Caffeoylshikimic acid. 4-Coumaroylshikimate + [Reduced NADPH---hemoprotein reductase] + Oxygen <=> 5-O-Caffeoylshikimic acid + [Oxidized NADPH---hemoprotein reductase] + H2O (R06582, EC 1.14.14.96). Catalysed by 5-O-(4-coumaroyl)-D-quinate 3'-monooxygenase: 126666873, 126671152, 126672878.
9. 5-O-Caffeoylshikimic acid => Caffeoyl-CoA. 5-O-Caffeoylshikimic acid + CoA <=> Caffeoyl-CoA + Shikimate (R07433, EC 2.3.1.133). Catalysed by shikimate O-hydroxycinnamoyltransferase: 126654773, 126655938, 126655947, 126666191, 126674129, 126676536, 126676640, 126679156, 126679377, 126680300, 126681042, 130014693.
10. Caffeoyl-CoA => Feruloyl-CoA. S-Adenosyl-L-methionine + Caffeoyl-CoA <=> S-Adenosyl-L-homocysteine + Feruloyl-CoA (R01942, EC 2.1.1.104). Catalysed by caffeoyl-CoA O-methyltransferase: 126657559, 126662218, 126669158, 126679866, 126680648, 126680649, 126680650, 126680651, 126680652, 126682821.
11. Feruloyl-CoA => Coniferyl aldehyde. Coniferyl aldehyde + CoA + NADP+ <=> Feruloyl-CoA + NADPH + H+ (R02193, EC 1.2.1.44). Catalysed by cinnamoyl-CoA reductase: 126659905, 126673508, 126682097.
12. Coniferyl aldehyde => Coniferyl alcohol. Coniferyl alcohol + NADP+ <=> Coniferyl aldehyde + NADPH + H+ (R02593, EC 1.1.1.195). Catalysed by cinnamyl-alcohol dehydrogenase: 126655471, 126656632, 126660858, 126665880, 126677496; cinnamyl-alcohol dehydrogenase: 126674911.
13. From the product of step 11: Coniferyl aldehyde => 5-Hydroxyconiferaldehyde. Coniferyl aldehyde + NADPH + H+ + Oxygen <=> 5-Hydroxyconiferaldehyde + NADP+ + H2O (R06572, EC 1.14.13.-). Catalysed by ferulate-5-hydroxylase: 126679402, 126682869.
14. 5-Hydroxyconiferaldehyde => Sinapoyl aldehyde. 5-Hydroxyconiferaldehyde + S-Adenosyl-L-methionine <=> Sinapoyl aldehyde + S-Adenosyl-L-homocysteine (R06576, EC 2.1.1.68). Catalysed by caffeic acid 3-O-methyltransferase / acetylserotonin O-methyltransferase / flavone 3'-O-methyltransferase: 126656431, 126664634, 126685798, 126686904, 126686906, 126686907.
15. Sinapoyl aldehyde => Sinapyl alcohol. Sinapyl alcohol + NADP+ <=> Sinapoyl aldehyde + NADPH + H+ (R03918, EC 1.1.1.195). Catalysed by cinnamyl-alcohol dehydrogenase: 126655471, 126656632, 126660858, 126665880, 126677496; cinnamyl-alcohol dehydrogenase: 126674911.

## Further reactions
trans-Cinnamate => Cinnamoyl-CoA. ATP + trans-Cinnamate + CoA <=> AMP + Diphosphate + Cinnamoyl-CoA (R02255, EC 6.2.1.12). Catalysed by 4-coumarate--CoA ligase: 126654790, 126655107, 126665397, 126666047, 126669525, 126672988, 126674023, 126678209, 126682285, 126682668, 126683417.
Cinnamoyl-CoA => Cinnamaldehyde. Cinnamaldehyde + CoA + NADP+ <=> Cinnamoyl-CoA + NADPH + H+ (R02506, EC 1.2.1.44). Catalysed by cinnamoyl-CoA reductase: 126659905, 126673508, 126682097.
Cinnamoyl-CoA => p-Coumaroyl-CoA. Cinnamoyl-CoA + [Reduced NADPH---hemoprotein reductase] + Oxygen <=> p-Coumaroyl-CoA + [Oxidized NADPH---hemoprotein reductase] + H2O (R08815, EC 1.14.14.91). Catalysed by trans-cinnamate 4-monooxygenase: 126668031.
p-Coumaroyl-CoA => p-Coumaroyl quinic acid. p-Coumaroyl-CoA + Quinate <=> CoA + p-Coumaroyl quinic acid (R07432, EC 2.3.1.133). Catalysed by shikimate O-hydroxycinnamoyltransferase: 126654773, 126655938, 126655947, 126666191, 126674129, 126676536, 126676640, 126679156, 126679377, 126680300, 126681042, 130014693.
p-Coumaroyl quinic acid => Chlorogenate. p-Coumaroyl quinic acid + [Reduced NADPH---hemoprotein reductase] + Oxygen <=> Chlorogenate + [Oxidized NADPH---hemoprotein reductase] + H2O (R04342, EC 1.14.14.96). Catalysed by 5-O-(4-coumaroyl)-D-quinate 3'-monooxygenase: 126666873, 126671152, 126672878.
Chlorogenate => Caffeoyl-CoA. Caffeoyl-CoA + Quinate <=> CoA + Chlorogenate (R01945, EC 2.3.1.133). Catalysed by shikimate O-hydroxycinnamoyltransferase: 126654773, 126655938, 126655947, 126666191, 126674129, 126676536, 126676640, 126679156, 126679377, 126680300, 126681042, 130014693.
Caffeoyl-CoA => Caffeic aldehyde. Caffeic aldehyde + CoA + NADP+ <=> Caffeoyl-CoA + NADPH + H+ (R01941, EC 1.2.1.44). Catalysed by cinnamoyl-CoA reductase: 126659905, 126673508, 126682097.
Caffeic aldehyde => Caffeyl alcohol. Caffeic aldehyde + NADPH + H+ <=> Caffeyl alcohol + NADP+ (R06571, EC 1.1.1.195). Catalysed by cinnamyl-alcohol dehydrogenase: 126655471, 126656632, 126660858, 126665880, 126677496.
Caffeyl alcohol => Coniferyl alcohol. Caffeyl alcohol + S-Adenosyl-L-methionine <=> Coniferyl alcohol + S-Adenosyl-L-homocysteine (R06575, EC 2.1.1.68). Catalysed by caffeic acid 3-O-methyltransferase / acetylserotonin O-methyltransferase / flavone 3'-O-methyltransferase: 126656431, 126664634, 126685798, 126686904, 126686906, 126686907.
Coniferyl alcohol <=> Guaiacyl lignin (R02596, EC 1.11.1.7). Catalysed by peroxidase: 126654437, 126654515, 126654522, 126654640, 126654965, 126655001, 126655108, 126655305, 126655702, 126659811, 126660277, 126661051, 126661931, 126664366, 126664724, 126664955, 126665022, 126666174, 126666345, 126666807, 126667003, 126667094, 126667289, 126668581, 126671614, 126671653, 126672257, 126673994, 126674242, 126675131, 126677250, 126677251, 126677252, 126678681, 126678904, 126678924, 126679097, 126679568, 126680467, 126680551, 126680684, 126680741, 126680822, 126682133, 126682540, 126682579, 126682593, 126682710, 126683352, 126683460, 126686091, 126686271, 126686478, 126687553, 126688140, 126688292, 130014509, 130014766; peroxiredoxin 6: 126669649.
Coniferyl alcohol => 5-Hydroxyconiferyl alcohol. Coniferyl alcohol + NADPH + H+ + Oxygen <=> 5-Hydroxyconiferyl alcohol + NADP+ + H2O (R06573, EC 1.14.13.-). Catalysed by ferulate-5-hydroxylase: 126679402, 126682869.
5-Hydroxyconiferyl alcohol => Sinapyl alcohol. 5-Hydroxyconiferyl alcohol + S-Adenosyl-L-methionine <=> Sinapyl alcohol + S-Adenosyl-L-homocysteine (R06577, EC 2.1.1.68). Catalysed by caffeic acid 3-O-methyltransferase / acetylserotonin O-methyltransferase / flavone 3'-O-methyltransferase: 126656431, 126664634, 126685798, 126686904, 126686906, 126686907.
Sinapyl alcohol <=> Syringyl lignin (R03919, EC 1.11.1.7). Catalysed by peroxidase: 126654437, 126654515, 126654522, 126654640, 126654965, 126655001, 126655108, 126655305, 126655702, 126659811, 126660277, 126661051, 126661931, 126664366, 126664724, 126664955, 126665022, 126666174, 126666345, 126666807, 126667003, 126667094, 126667289, 126668581, 126671614, 126671653, 126672257, 126673994, 126674242, 126675131, 126677250, 126677251, 126677252, 126678681, 126678904, 126678924, 126679097, 126679568, 126680467, 126680551, 126680684, 126680741, 126680822, 126682133, 126682540, 126682579, 126682593, 126682710, 126683352, 126683460, 126686091, 126686271, 126686478, 126687553, 126688140, 126688292, 130014509, 130014766; peroxiredoxin 6: 126669649.
5-Hydroxyconiferyl alcohol <=> 5-Hydroxy-guaiacyl lignin (R07443, EC 1.11.1.7). Catalysed by peroxidase: 126654437, 126654515, 126654522, 126654640, 126654965, 126655001, 126655108, 126655305, 126655702, 126659811, 126660277, 126661051, 126661931, 126664366, 126664724, 126664955, 126665022, 126666174, 126666345, 126666807, 126667003, 126667094, 126667289, 126668581, 126671614, 126671653, 126672257, 126673994, 126674242, 126675131, 126677250, 126677251, 126677252, 126678681, 126678904, 126678924, 126679097, 126679568, 126680467, 126680551, 126680684, 126680741, 126680822, 126682133, 126682540, 126682579, 126682593, 126682710, 126683352, 126683460, 126686091, 126686271, 126686478, 126687553, 126688140, 126688292, 130014509, 130014766; peroxiredoxin 6: 126669649.
Caffeic aldehyde => Coniferyl aldehyde. Caffeic aldehyde + S-Adenosyl-L-methionine <=> Coniferyl aldehyde + S-Adenosyl-L-homocysteine (R06574, EC 2.1.1.68). Catalysed by caffeic acid 3-O-methyltransferase / acetylserotonin O-methyltransferase / flavone 3'-O-methyltransferase: 126656431, 126664634, 126685798, 126686904, 126686906, 126686907.
Coniferyl aldehyde => Ferulate. Coniferyl aldehyde + H2O + NAD+ <=> Ferulate + NADH + H+ (R05700, EC 1.2.1.68). Catalysed by coniferyl-aldehyde dehydrogenase: 126669082.
Ferulate => Feruloyl-CoA. ATP + Ferulate + CoA <=> AMP + Diphosphate + Feruloyl-CoA (R02194, EC 6.2.1.12). Catalysed by 4-coumarate--CoA ligase: 126654790, 126655107, 126665397, 126666047, 126669525, 126672988, 126674023, 126678209, 126682285, 126682668, 126683417.
5-Hydroxyferuloyl-CoA => 5-Hydroxyconiferaldehyde. 5-Hydroxyferuloyl-CoA + NADPH + H+ <=> 5-Hydroxyconiferaldehyde + CoA + NADP+ (R06569, EC 1.2.1.44). Catalysed by cinnamoyl-CoA reductase: 126659905, 126673508, 126682097.
5-Hydroxyconiferaldehyde => 5-Hydroxyconiferyl alcohol. 5-Hydroxyconiferaldehyde + NADPH + H+ <=> 5-Hydroxyconiferyl alcohol + NADP+ (R06570, EC 1.1.1.195). Catalysed by cinnamyl-alcohol dehydrogenase: 126655471, 126656632, 126660858, 126665880, 126677496; cinnamyl-alcohol dehydrogenase: 126674911.
5-Hydroxyferuloyl-CoA => Sinapoyl-CoA. 5-Hydroxyferuloyl-CoA + S-Adenosyl-L-methionine <=> Sinapoyl-CoA + S-Adenosyl-L-homocysteine (R06578, EC 2.1.1.104). Catalysed by caffeoyl-CoA O-methyltransferase: 126657559, 126662218, 126669158, 126679866, 126680648, 126680649, 126680650, 126680651, 126680652, 126682821.
Sinapoyl-CoA => Sinapoyl aldehyde. Sinapoyl aldehyde + CoA + NADP+ <=> Sinapoyl-CoA + NADPH + H+ (R02220, EC 1.2.1.44). Catalysed by cinnamoyl-CoA reductase: 126659905, 126673508, 126682097.
Sinapoyl aldehyde => Sinapate. Sinapoyl aldehyde + NAD+ + H2O <=> Sinapate + NADH + H+ (R07441, EC 1.2.1.68). Catalysed by coniferyl-aldehyde dehydrogenase: 126669082.
Sinapate => Sinapoyl-CoA. ATP + Sinapate + CoA <=> AMP + Diphosphate + Sinapoyl-CoA (R02221, EC 6.2.1.12). Catalysed by 4-coumarate--CoA ligase: 126654790, 126655107, 126665397, 126666047, 126669525, 126672988, 126674023, 126678209, 126682285, 126682668, 126683417.
Sinapoyl aldehyde => Sinapate. Sinapoyl aldehyde + NADP+ + H2O <=> Sinapate + NADPH + H+ (R07442, EC 1.2.1.68). Catalysed by coniferyl-aldehyde dehydrogenase: 126669082.
Ferulate => 5-Hydroxyferulic acid. Ferulate + NADPH + H+ + Oxygen <=> 5-Hydroxyferulic acid + NADP+ + H2O (R07440, EC 1.14.13.-). Catalysed by ferulate-5-hydroxylase: 126679402, 126682869.
5-Hydroxyferulic acid => Sinapate. S-Adenosyl-L-methionine + 5-Hydroxyferulic acid <=> S-Adenosyl-L-homocysteine + Sinapate (R02379, EC 2.1.1.68). Catalysed by caffeic acid 3-O-methyltransferase / acetylserotonin O-methyltransferase / flavone 3'-O-methyltransferase: 126656431, 126664634, 126685798, 126686904, 126686906, 126686907.
5-Hydroxyferulic acid => 5-Hydroxyferuloyl-CoA. 5-Hydroxyferulic acid + CoA + ATP <=> 5-Hydroxyferuloyl-CoA + AMP + Diphosphate (R06583, EC 6.2.1.12). Catalysed by 4-coumarate--CoA ligase: 126654790, 126655107, 126665397, 126666047, 126669525, 126672988, 126674023, 126678209, 126682285, 126682668, 126683417.
Coniferyl aldehyde => Ferulate. Coniferyl aldehyde + H2O + NADP+ <=> Ferulate + NADPH + H+ (R05701, EC 1.2.1.68). Catalysed by coniferyl-aldehyde dehydrogenase: 126669082.
Caffeate => Caffeoyl-CoA. ATP + Caffeate + CoA <=> AMP + Diphosphate + Caffeoyl-CoA (R01943, EC 6.2.1.12). Catalysed by 4-coumarate--CoA ligase: 126654790, 126655107, 126665397, 126666047, 126669525, 126672988, 126674023, 126678209, 126682285, 126682668, 126683417.
Caffeate => Ferulate. S-Adenosyl-L-methionine + Caffeate <=> S-Adenosyl-L-homocysteine + Ferulate (R03366, EC 2.1.1.68). Catalysed by caffeic acid 3-O-methyltransferase / acetylserotonin O-methyltransferase / flavone 3'-O-methyltransferase: 126656431, 126664634, 126685798, 126686904, 126686906, 126686907.
4-Coumaryl alcohol <=> p-Hydroxyphenyl lignin (R04007, EC 1.11.1.7). Catalysed by peroxidase: 126654437, 126654515, 126654522, 126654640, 126654965, 126655001, 126655108, 126655305, 126655702, 126659811, 126660277, 126661051, 126661931, 126664366, 126664724, 126664955, 126665022, 126666174, 126666345, 126666807, 126667003, 126667094, 126667289, 126668581, 126671614, 126671653, 126672257, 126673994, 126674242, 126675131, 126677250, 126677251, 126677252, 126678681, 126678904, 126678924, 126679097, 126679568, 126680467, 126680551, 126680684, 126680741, 126680822, 126682133, 126682540, 126682579, 126682593, 126682710, 126683352, 126683460, 126686091, 126686271, 126686478, 126687553, 126688140, 126688292, 130014509, 130014766; peroxiredoxin 6: 126669649.
5-O-Caffeoylshikimic acid => Caffeate. 5-O-Caffeoylshikimic acid + H2O <=> Caffeate + Shikimate (R10701, EC 3.1.1.-). Catalysed by caffeoylshikimate esterase: 126676258, 126683093.

## Modules complete in this genome
Flavanone biosynthesis, phenylalanine => naringenin (M00137)
Monolignol biosynthesis, phenylalanine/tyrosine => monolignol (M00039)
